Protein lipoylation via exogenous pathway in Facklamia hominis CCUG 36813

Class: Protein modification. Proteins placed by automatic annotation (unreviewed entries).

Sub-pathway: protein N(6)-(lipoyl)lysine from lipoate
Step 1 of 2: lipoate--protein ligase (EC 6.3.1.20). Genes: HMPREF9706_01065 (K1LE49), HMPREF9706_01632 (K1MBY7)
  L-lysyl-[lipoyl-carrier protein] + (R)-lipoate + ATP = N(6)-[(R)-lipoyl]-L-lysyl-[lipoyl-carrier protein] + AMP + diphosphate + H(+) [RHEA:49288]
